Tetrahydrofolate biosynthesis in Micromonospora rosaria

Class: Cofactor biosynthesis. Proteins placed by automatic annotation (unreviewed entries).

Sub-pathway: 2-amino-4-hydroxy-6-hydroxymethyl-7,8-dihydropteridine diphosphate from 7,8-dihydroneopterin triphosphate
Step 3 of 4: dihydroneopterin aldolase (EC 4.1.2.25). Genes: AWW66_21980 (A0A136PN59)
  7,8-dihydroneopterin = 6-hydroxymethyl-7,8-dihydropterin + glycolaldehyde [RHEA:10540]
Step 4 of 4: 2-amino-4-hydroxy-6-hydroxymethyldihydropteridine diphosphokinase (EC 2.7.6.3). Genes: AWW66_21975 (A0A136PN49)
  6-hydroxymethyl-7,8-dihydropterin + ATP = (7,8-dihydropterin-6-yl)methyl diphosphate + AMP + H(+) [RHEA:11412]

Not placed at a step:
Other members. Genes: AWW66_00890 (A0A136PZG8)
